A KEGG organism pathway
Organism: Tessaracoccus aquimaris (Prokaryotes > Bacteria > Actinomycetota > Tessaracoccus)
The steps and any description are KEGG's general ones. This genome's genes are matched to them by orthology.

[Reactions]
Nitrite => Nitric oxide. Nitric oxide + H2O + Ferricytochrome c <=> Nitrite + Ferrocytochrome c + H+ (R00783, EC 1.7.2.1). Catalysed by nitrite reductase (NO-forming): BW730_11525.
Nitrite => Nitric oxide. Nitric oxide + H2O + Oxidized azurin <=> Nitrite + Reduced azurin + H+ (R00785, EC 1.7.2.1). Catalysed by nitrite reductase (NO-forming): BW730_11525.
Nitrate <=> Nitrite. Nitrite + Acceptor + H2O <=> Nitrate + Reduced acceptor (R00798, EC 1.7.99.-). Catalysed by nitrate reductase / nitrite oxidoreductase, beta subunit: BW730_00805; nitrate reductase gamma subunit: BW730_00815.
Nitrate => Nitrite. Nitrate + Hydroquinone <=> Nitrite + Quinone + H2O (R09497, EC 1.7.5.1). Catalysed by nitrate reductase / nitrite oxidoreductase, beta subunit: BW730_00805; nitrate reductase gamma subunit: BW730_00815.
Nitrite => Ammonia. Ammonia + 2 H2O + 6 Ferricytochrome c <=> Nitrite + 6 Ferrocytochrome c + 6 H+ (R05712, EC 1.7.2.2). Catalysed by nitrite reductase (cytochrome c-552): BW730_01020.
Ammonia => L-Glutamine. ATP + L-Glutamate + Ammonia <=> ADP + Orthophosphate + L-Glutamine (R00253, EC 6.3.1.2). Catalysed by glutamine synthetase: BW730_08500, BW730_08555.
L-Glutamate <=> Ammonia. L-Glutamate + NADP+ + H2O <=> 2-Oxoglutarate + Ammonia + NADPH + H+ (R00248, EC 1.4.1.13, 1.4.1.4). Catalysed by glutamate dehydrogenase (NADP+): BW730_03645; glutamate synthase (NADPH) large chain: BW730_06350.
L-Glutamine => L-Glutamate. 2 L-Glutamate + NADP+ <=> L-Glutamine + 2-Oxoglutarate + NADPH + H+ (R00114, EC 1.4.1.13). Catalysed by glutamate synthase (NADPH) large chain: BW730_06350.
CO2 => HCO3-. HCO3- + H+ <=> CO2 + H2O (R10092, EC 4.2.1.1). Catalysed by carbonic anhydrase: BW730_05075.
HCO3- + Cyanate => Carbamate. Cyanate + H+ + HCO3- <=> CO2 + Carbamate (R03546, EC 4.2.1.104). Catalysed by cyanate lyase: BW730_12345.
2-Nitropropane => Nitrite. Ethylnitronate + Oxygen + Reduced FMN <=> Acetaldehyde + Nitrite + FMN + H2O (R00025, EC 1.13.12.16). Catalysed by nitronate monooxygenase: BW730_04110.

[Other genes on the map]
BW730_00820: nitrate transporter permease [K02575]

The pathway described above: Nitrogen metabolism - Tessaracoccus aquimaris
KEGG pathway tes00910
Class: Metabolism > Energy metabolism
